L-lysine biosynthesis via DAP pathway in Aminicella lysinilytica

Class: Amino-acid biosynthesis. Proteins placed by automatic annotation (unreviewed entries).

Sub-pathway: (S)-tetrahydrodipicolinate from L-aspartate
Step 1 of 4: aspartate kinase (EC 2.7.2.4). Genes: EV211_10192 (A0A4R6QEC3)
  L-aspartate + ATP = 4-phospho-L-aspartate + ADP [RHEA:23776]
Step 3 of 4: 4-hydroxy-tetrahydrodipicolinate synthase (EC 4.3.3.7). Genes: dapA (EV211_1028, A0A4R6QEA3)
  L-aspartate 4-semialdehyde + pyruvate = (2S,4S)-4-hydroxy-2,3,4,5-tetrahydrodipicolinate + H2O + H(+) [RHEA:34171]
Step 4 of 4: 4-hydroxy-tetrahydrodipicolinate reductase (EC 1.17.1.8). Genes: dapB (EV211_1027, A0A4R6QAV9)
  (S)-2,3,4,5-tetrahydrodipicolinate + NAD(+) + H2O = (2S,4S)-4-hydroxy-2,3,4,5-tetrahydrodipicolinate + NADH + H(+) [RHEA:35323]
  (S)-2,3,4,5-tetrahydrodipicolinate + NADP(+) + H2O = (2S,4S)-4-hydroxy-2,3,4,5-tetrahydrodipicolinate + NADPH + H(+) [RHEA:35331]

Sub-pathway: DL-2,6-diaminopimelate from LL-2,6-diaminopimelate
Step 1 of 1: diaminopimelate epimerase (EC 5.1.1.7). Genes: dapF (EV211_10952, A0A4V3CRS9)
  (2S,6S)-2,6-diaminopimelate = meso-2,6-diaminopimelate [RHEA:15393]

Sub-pathway: L-lysine from DL-2,6-diaminopimelate
Step 1 of 1: diaminopimelate decarboxylase (EC 4.1.1.20). Genes: lysA (EV211_10940, A0A4R6Q793)
  meso-2,6-diaminopimelate + H(+) = L-lysine + CO2 [RHEA:15101]

Not placed at a step:
Member: homoserine O-acetyltransferase (EC 2.3.1.31). Genes: metAA (EV211_10486, A0A4V3CS36)
  L-homoserine + acetyl-CoA = O-acetyl-L-homoserine + CoA [RHEA:13701]
